Tricarboxylic acid cycle in Flavisolibacter tropicus

Class: Carbohydrate metabolism. Proteins placed by automatic annotation (unreviewed entries).

Sub-pathway: (S)-malate from fumarate
Step 1 of 1: fumarate hydratase (EC 4.2.1.2). Genes: fumC (SY85_11895, A0A172TVU8)
  (S)-malate = fumarate + H2O [RHEA:12460]

Sub-pathway: oxaloacetate from (S)-malate (quinone route)
Step 1 of 1: malate dehydrogenase (quinone) (EC 1.1.5.4). Genes: mqo (SY85_12885, A0A172TVX5)
  (S)-malate + a quinone = a quinol + oxaloacetate [RHEA:46012]

Sub-pathway: isocitrate from oxaloacetate
Step 2 of 2: aconitate hydratase (EC 4.2.1.3). Genes: SY85_06760 (A0A172TT27)
  citrate = D-threo-isocitrate [RHEA:10336]

Sub-pathway: succinate from succinyl-CoA (ligase route)
Step 1 of 1: succinate--CoA ligase (ADP-forming) (EC 6.2.1.5); succinate--CoA ligase (GDP-forming) (EC 6.2.1.4). Genes: sucC (SY85_06365, A0A172TT23), sucD (SY85_07525, A0A172TUE3)
  succinate + ATP + CoA = succinyl-CoA + ADP + phosphate [RHEA:17661]
  GTP + succinate + CoA = succinyl-CoA + GDP + phosphate [RHEA:22120]

Not placed at a step:
Other members. Genes: SY85_09335 (A0A172TUA5)
